Galactose metabolism in Labilibaculum manganireducens

Class: Carbohydrate metabolism. Proteins placed by automatic annotation (unreviewed entries).

Member: galactokinase (EC 2.7.1.6). Genes: galK (BZG01_14205, A0A2N3I2Z7)
  alpha-D-galactose + ATP = alpha-D-galactose 1-phosphate + ADP + H(+) [RHEA:13553]
Member: UDP-glucose--hexose-1-phosphate uridylyltransferase (EC 2.7.7.12). Genes: BZG01_14210 (A0A2N3I315)
  alpha-D-galactose 1-phosphate + UDP-alpha-D-glucose = alpha-D-glucose 1-phosphate + UDP-alpha-D-galactose [RHEA:13989]
Member: UDP-glucose 4-epimerase (EC 5.1.3.2). Genes: BZG01_14220 (A0A2N3I350), BZG01_10660 (A0A2N3I823)
  UDP-alpha-D-glucose = UDP-alpha-D-galactose [RHEA:22168]
